Carbohydrate-active enzymes of one genome, by CAZy family (locus or protein name [GenBank protein]).
Glycoside Hydrolases (GH) in 50 proteins; GlycosylTransferases (GT) in 49 proteins; Polysaccharide Lyases (PL) in 2 proteins; Carbohydrate Esterases (CE) in 6 proteins; Carbohydrate-Binding Modules (CBM) in 9 proteins

GH1
  ACAE71_00834 [XYX61075.1]
  ACAE71_02221 [XYX62432.1]
GH2
  ACAE71_00129 [XYX60377.1]
  ACAE71_02088 [XYX62300.1]
  ACAE71_00320 [XYX60568.1]
GH3
  ACAE71_00901 [XYX61139.1]
  ACAE71_00254 [XYX60502.1]
  ACAE71_00995 [XYX61232.1]
GH4
  ACAE71_00313 [XYX60561.1]
GH5+CBM2
  ACAE71_02393 [XYX62601.1]
GH10
  ACAE71_00779 [XYX61023.1]
  ACAE71_01659 [XYX61881.1]
GH13
  ACAE71_00482 [XYX60728.1]
  ACAE71_02758 [XYX62955.1]
  ACAE71_01396 (TreY) [XYX61626.1]
  ACAE71_02485 [XYX62689.1]
  ACAE71_02352 (Tres_2) [XYX62560.1]
  ACAE71_01360 [XYX61590.1]
  ACAE71_01395 (TreZ) [XYX61625.1]
  ACAE71_01701 (Tres_1) [XYX61922.1]
GH15
  ACAE71_00784 [XYX61028.1]
  ACAE71_01028 [XYX61264.1]
GH18
  ACAE71_00083 [XYX60331.1]
GH26
  ACAE71_02656 [XYX62857.1]
  ACAE71_02225 (OpgC) [XYX62436.1]
  ACAE71_02655 [XYX62856.1]
GH28
  ACAE71_02833 [XYX63029.1]
GH32
  ACAE71_00367 [XYX60615.1]
  ACAE71_00566 [XYX60811.1]
  ACAE71_00362 [XYX60610.1]
  ACAE71_00361 [XYX60609.1]
GH35
  ACAE71_02664 [XYX62865.1]
GH36
  ACAE71_00280 [XYX60528.1]
GH38
  ACAE71_01220 [XYX61452.1]
  ACAE71_00312 [XYX60560.1]
GH51
  ACAE71_02384 (fragment) [XYX62592.1]
  ACAE71_00269 [XYX60517.1]
  ACAE71_02385 (fragment) [XYX62593.1]
GH68
  ACAE71_00567 [XYX60812.1]
GH114
  ACAE71_00412 [XYX60660.1]
GH127
  ACAE71_00742 [XYX60987.1]
GH184
  ACAE71_03018 [XYX63213.1]
  ACAE71_02974 [XYX63169.1]
GHnc
  ACAE71_00300 [XYX60548.1]
GT1
  ACAE71_00438 [XYX60686.1]
  ACAE71_00358 [XYX60606.1]
  ACAE71_00274 [XYX60522.1]
  ACAE71_00163 [XYX60411.1]
GT2
  ACAE71_00969 [XYX61207.1]
  ACAE71_00972 [XYX61210.1]
  ACAE71_00970 [XYX61208.1]
  ACAE71_02055 [XYX62267.1]
  ACAE71_02228 [XYX62439.1]
  ACAE71_01238 [XYX61470.1]
  ACAE71_02294 [XYX62503.1]
  ACAE71_01591 (fragment) [XYX61814.1]
  ACAE71_02267 [XYX62476.1]
  ACAE71_00975 [XYX61213.1]
  ACAE71_02827 [XYX63023.1]
  ACAE71_01309 [XYX61539.1]
  ACAE71_00984 [XYX61222.1]
  ACAE71_00973 [XYX61211.1]
GT2+GT2
  ACAE71_00776 [XYX61020.1]
GT4
  ACAE71_01705 (GlgA) [XYX61926.1]
  ACAE71_02919 [XYX63114.1]
  ACAE71_01586 [XYX61809.1]
  ACAE71_00960 [XYX61198.1]
  ACAE71_00656 [XYX60901.1]
  ACAE71_00770 [XYX61014.1]
  ACAE71_00657 [XYX60902.1]
  ACAE71_00437 [XYX60685.1]
  ACAE71_01568 [XYX61792.1]
  ACAE71_01699 [XYX61920.1]
  ACAE71_00768 [XYX61012.1]
  ACAE71_00927 [XYX61165.1]
  ACAE71_02651 (MshA) [XYX62852.1]
GT9
  ACAE71_02640 [XYX62841.1]
  ACAE71_02658 [XYX62859.1]
  ACAE71_02649 (GpH) [XYX62850.1]
GT20
  ACAE71_01041 [XYX61277.1]
GT28
  ACAE71_01849 (MurG) [XYX62065.1]
GT35
  ACAE71_01361 (GlgP) [XYX61591.1]
GT39
  ACAE71_02355 [XYX62563.1]
GT51
  ACAE71_00868 [XYX61108.1]
  ACAE71_00872 [XYX61111.1]
GT94
  ACAE71_00777 [XYX61021.1]
GT119
  ACAE71_00021 [XYX60270.1]
  ACAE71_01850 (FtsW) [XYX62066.1]
GTnc
  ACAE71_00497 [XYX60742.1]
  ACAE71_02650 [XYX62851.1]
  ACAE71_00694 [XYX60939.1]
  ACAE71_01589 [XYX61812.1]
  ACAE71_01240 [XYX61472.1]
PL1
  ACAE71_02659 [XYX62860.1]
PLnc
  ACAE71_00765 (fragment) [XYX61009.1]
CE7
  ACAE71_00167 [XYX60415.1]
CE8+CE8
  ACAE71_00242 [XYX60490.1]
CE8+CE8+CE8
  ACAE71_00243 (fragment) [XYX60491.1]
CE9
  ACAE71_02111 (NagA) [XYX62323.1]
CE14
  ACAE71_02154 [XYX62365.1]
  ACAE71_02214 (McA) [XYX62425.1]
CBM22+GH10
  ACAE71_01660 [XYX61882.1]
CBM48+GH13
  ACAE71_01397 (Glgx_2) [XYX61627.1]
  ACAE71_01363 [XYX61593.1]
  ACAE71_00709 (Glgx_1) [XYX60954.1]
  ACAE71_01359 (GlgB) [XYX61589.1]
CBM50+CBM50+CBM50+GH184
  ACAE71_01862 [XYX62078.1]
CBM63
  ACAE71_01450 (fragment) [XYX61676.1]
  ACAE71_00145 (fragment) [XYX60393.1]

This is Clavibacter nebraskensis CDK045.